A KEGG organism pathway
Organism: Pelagovum pacificum (Prokaryotes > Bacteria > Alphaproteobacteria > Pelagovum)
Derived from the reference map by orthology, which does not show that the pathway is active here.

Reactions
2-Oxo-2,3-dihydrofuran-5-acetate => 3-Oxoadipate. 2-Oxo-2,3-dihydrofuran-5-acetate + H2O <=> 3-Oxoadipate (R02991, EC 3.1.1.24). Catalysed by 3-oxoadipate enol-lactonase: pcaD (I8N54_02580).
Cyclohexane-1-carboxylate => trans-4-Hydroxycyclohexanecarboxylate. Cyclohexane-1-carboxylate + 2 Reduced ferredoxin + Oxygen + 2 H+ <=> trans-4-Hydroxycyclohexanecarboxylate + 2 Oxidized ferredoxin + H2O (R13327, EC 1.14.15.40). Catalysed by 3-phenylpropionate/trans-cinnamate dioxygenase ferredoxin reductase component: I8N54_17835; ferredoxin, 2Fe-2S: I8N54_05340.
Catechol => 2-Hydroxymuconate semialdehyde. Catechol + Oxygen <=> 2-Hydroxymuconate semialdehyde (R00816, EC 1.13.11.2). Catalysed by catechol 2,3-dioxygenase: I8N54_16340.
2-Hydroxymuconate <=> gamma-Oxalocrotonate (R03966, EC 5.3.2.6). Catalysed by 4-oxalocrotonate tautomerase: I8N54_10605.
3-Oxoadipate => Succinyl-CoA. 3-Oxoadipate + Acetyl-CoA <=> Acetoacetate + Succinyl-CoA (R13360, EC 2.3.1.318). Catalysed by 3-oxoadipate:acetyl-CoA acetyltransferase: I8N54_00050.
3,4-Dihydroxybenzoate => 3-Carboxy-cis,cis-muconate. 3,4-Dihydroxybenzoate + Oxygen <=> 3-Carboxy-cis,cis-muconate (R01631, EC 1.13.11.3). Catalysed by protocatechuate 3,4-dioxygenase, alpha subunit: pcaG (I8N54_03250); protocatechuate 3,4-dioxygenase, beta subunit: pcaH (I8N54_03245).
3-Carboxy-cis,cis-muconate => 2-Carboxy-2,5-dihydro-5-oxofuran-2-acetate. 2-Carboxy-2,5-dihydro-5-oxofuran-2-acetate <=> 3-Carboxy-cis,cis-muconate (R03307, EC 5.5.1.2). Catalysed by 3-carboxy-cis,cis-muconate cycloisomerase: I8N54_02565.
2-Carboxy-2,5-dihydro-5-oxofuran-2-acetate <=> 2-Oxo-2,3-dihydrofuran-5-acetate. 2-Carboxy-2,5-dihydro-5-oxofuran-2-acetate <=> 2-Oxo-2,3-dihydrofuran-5-acetate + CO2 (R03470, EC 4.1.1.44). Catalysed by 4-carboxymuconolactone decarboxylase: pcaC (I8N54_02575), I8N54_06365.
4-Hydroxybenzoate <=> 3,4-Dihydroxybenzoate. 4-Hydroxybenzoate + Oxygen + NADPH + H+ <=> 3,4-Dihydroxybenzoate + NADP+ + H2O (R01298, EC 1.14.13.2). Catalysed by p-hydroxybenzoate 3-monooxygenase: pobA (I8N54_12815).
3-Hydroxypimeloyl-CoA => 3-Oxopimeloyl-CoA. 3-Hydroxypimeloyl-CoA + NAD+ <=> 3-Oxopimeloyl-CoA + NADH + H+ (R05305, EC 1.1.1.35). Catalysed by 3-hydroxyacyl-CoA dehydrogenase / enoyl-CoA hydratase / 3-hydroxybutyryl-CoA epimerase: I8N54_01775, I8N54_06900; 3-hydroxyacyl-CoA dehydrogenase: I8N54_05665.
Glutaryl-CoA => Crotonoyl-CoA. Glutaryl-CoA + Electron-transferring flavoprotein <=> Crotonoyl-CoA + Reduced electron-transferring flavoprotein + CO2 (R02488, EC 1.3.8.6). Catalysed by glutaryl-CoA dehydrogenase: I8N54_01520.
Crotonoyl-CoA => (S)-3-Hydroxybutanoyl-CoA. (S)-3-Hydroxybutanoyl-CoA <=> Crotonoyl-CoA + H2O (R03026, EC 4.2.1.17). Catalysed by 3-hydroxyacyl-CoA dehydrogenase / enoyl-CoA hydratase / 3-hydroxybutyryl-CoA epimerase: I8N54_01775, I8N54_06900.
(S)-3-Hydroxybutanoyl-CoA => Acetoacetyl-CoA. (S)-3-Hydroxybutanoyl-CoA + NADP+ <=> Acetoacetyl-CoA + NADPH + H+ (R01976, EC 1.1.1.157). Catalysed by 3-hydroxybutyryl-CoA dehydrogenase: I8N54_16115.
Acetoacetyl-CoA => Acetyl-CoA. 2 Acetyl-CoA <=> CoA + Acetoacetyl-CoA (R00238, EC 2.3.1.9). Catalysed by acetyl-CoA C-acetyltransferase: I8N54_01790, I8N54_06895, I8N54_17480, I8N54_19565.
4-Methoxybenzoate => 4-Hydroxybenzoate. 4-Methoxybenzoate + Reduced acceptor + Oxygen <=> 4-Hydroxybenzoate + Formaldehyde + Acceptor + H2O (R01306, EC 1.14.99.15). Catalysed by 4-methoxybenzoate monooxygenase (O-demethylating): I8N54_16495.
3-Sulfocatechol => 2-Hydroxymuconate. 3-Sulfocatechol + Oxygen + H2O <=> 2-Hydroxymuconate + Sulfite (R07795, EC 1.13.11.2). Catalysed by catechol 2,3-dioxygenase: I8N54_16340.

The pathway described above: Benzoate degradation - Pelagovum pacificum
KEGG pathway ppaf00362
Class: Metabolism > Xenobiotics biodegradation and metabolism
